EMBL GEMs Fructobacillus ficulneus JCM 12225, a genome-scale metabolic model of Fructobacillus ficulneus JCM 12225: subsystems with one or two reactions
The model file names no subsystems; reactions are grouped by the subsystem or pathway that their identifiers have in BiGG, VMH, KEGG or MetaCyc, so a group may be only a fragment of its pathway.

Transport, Outer Membrane
- 2-Dehydro-D-gluconate [extracellular space] ⇌ 2-Dehydro-D-gluconate [periplasm]. Ketogluconate transport via diffusion  extracellular to periplasm, no gene assigned.
- Catechol [extracellular space] ⇌ Catechol [periplasm]. Catechol transport via diffusion  extracellular to periplasm, no gene assigned.

Carbohydrate Metabolism
- (S)-2-Acetolactate + H+ → CO2 + R Acetoin in the cytosol. Acetolactate decarboxylase (EC 4.1.1.5), encoded by WP_061993397.1.

Propanoate metabolism
- ATP + Coenzyme A + Propionate (n-C3:0) → AMP + Propanoyl-CoA + Diphosphate in the cytosol. Acetyl-CoA synthase (propionate) (EC 6.2.1.17), no gene assigned.

Nucleotides
- DAMP + DATP ⇌ 2 DADP in the cytosol. Adenylate kinase (d form), encoded by WP_061993305.1.

Glycerolipid metabolism
- D-Glyceraldehyde + H+ + Nicotinamide adenine dinucleotide phosphate - reduced → Glycerol + Nicotinamide adenine dinucleotide phosphate in the cytosol. Alcohol dehydrogenase  glycerol  NADP (EC 1.1.1.72), encoded by WP_061993878.1.
- ATP + Dihydroxyacetone → ADP + Dihydroxyacetone phosphate + H+ in the cytosol. Dihydroxyacetone kinase (EC 2.7.1.29), encoded by WP_061993494.1.

Redox Metabolism
- Formaldehyde + H2O + Nicotinamide adenine dinucleotide → Formate + 2 H+ + Nicotinamide adenine dinucleotide - reduced in the cytosol. Aldehyde dehydrogenase  formaldehyde  NAD (EC 1.2.1.46), encoded by WP_083989209.1.

Methylglyoxal Metabolism
- Dihydroxyacetone phosphate → Methylglyoxal + Phosphate in the cytosol. Methylglyoxal synthase (EC 4.2.3.3), spontaneous (no gene).
- H+ + Methylglyoxal + Nicotinamide adenine dinucleotide phosphate - reduced → Acetol + Nicotinamide adenine dinucleotide phosphate in the cytosol. Aldose reductase (methylglyoxal) (EC 1.1.1.-), encoded by WP_061993491.1.

Phenylalanine, tyrosine and tryptophan biosynthesis
- Chorismate + Ammonium → Anthranilate + H+ + H2O + Pyruvate in the cytosol. Anthranilate synthase 2 (EC 4.1.3.27), encoded by WP_061992939.1 and WP_061992940.1.

ATP-driven transport
- ATP [cytosol] + H2O [cytosol] + L-Arginine [extracellular space] → ADP [cytosol] + L-Arginine [cytosol] + H+ [cytosol] + Phosphate [cytosol]. L-arginine transport via ABC system (EC 3.6.3.21), encoded by WP_061993169.1 and WP_061993361.1 and WP_061993363.1.
- ATP [cytosol] + H2O [cytosol] + L-Lysine [extracellular space] → ADP [cytosol] + H+ [cytosol] + L-Lysine [cytosol] + Phosphate [cytosol]. L-lysine transport via ABC system (EC 3.6.3.21), encoded by WP_061992604.1.

Aromatic Compound degradation
- ATP + Coenzyme A + 4 H+ + Benzoate → AMP + Diphosphate + Benzoyl-CoA in the cytosol. Benzoate CoA ligase (EC 6.2.1.25), no gene assigned.
- Coenzyme A + 4 H+ + O-Succinylbenzoyl-CoA ⇌ Succinyl-CoA + Benzoyl-CoA in the cytosol. Benzoylsuccinyl-CoA thiolase, no gene assigned.

Aromatic Compounds Degradation, Toluene Pathway
- O2 + Catechol → 2-Hydroxymuconate semialdehyde in the cytosol. Catechol 2 3 dioxygenase (EC 1.13.11.2), no gene assigned.
- H2O + 2-Hydroxymuconate semialdehyde → Formate + 2 H+ + 2-Oxopent-4-enoate in the cytosol. 2 hydroxymuconic semi aldehyde (EC 3.7.1.9), no gene assigned.

Secondary transporters
- H+ [extracellular space] + Chorismate [extracellular space] ⇌ Chorismate [cytosol] + H+ [cytosol]. Chorismate transport inout via proton symport, no gene assigned.

Purine metabolism
- ATP + Deoxyadenosine → ADP + DAMP + H+ in the cytosol. Deoxyadenosine kinase (EC 2.7.1.76), encoded by WP_061993854.1.

Folate biosynthesis
- Dihydroneopterin → Glycolaldehyde + 2 Amino 4 hydroxy 6 hydroxymethyl 7 8 dihydropteridine in the cytosol. Dihydroneopterin aldolase, no gene assigned.
- 4-Aminobenzoate + 2 Amino 4 hydroxy 6 hydroxymethyl 7 8 dihydropteridine → Dihydropteroate + H2O in the cytosol. Dihydropteroate synthase, no gene assigned.

Fatty acid synthesis
- 3 H+ + Malonyl-[acyl-carrier protein] + 2 Nicotinamide adenine dinucleotide phosphate - reduced + Octadecanoyl-ACP (n-C18:0ACP) → Acyl carrier protein + CO2 + H2O + 2 Nicotinamide adenine dinucleotide phosphate + Eicosanoyl-ACP (n-C20:0) in the cytosol. Fatty acid biosynthesis (n-C20:0), no gene assigned.

Energy Metabolism
- 2 Fe3+ [extracellular space] + Ubiquinol [cytosol] → 2 Fe2+ [extracellular space] + 2 H+ [extracellular space] + Ubiquinone [cytosol]. Quinon:iron(III) oxidoreductase, no gene assigned.

Glutamate metabolism
- ATP + L-Glutamate + Ammonium → ADP + L-Glutamine + H+ + Phosphate in the cytosol. Glutamine synthetase (EC 6.3.1.2), encoded by WP_061993800.1.

Putative Transporters
- 4-Aminobutanoate [cytosol] + L-Glutamate [extracellular space] ⇌ L-Glutamate [cytosol] + 4-Aminobutanoate [extracellular space]. 4-aminobutyrate/glutamate antiport, no gene assigned.

Glyoxylate and dicarboxylate metabolism
- Glycolate + O2 → Glyoxylate + Hydrogen peroxide in the cytosol. Glycolate oxidase (EC 1.1.3.15), no gene assigned.

Starch and sucrose metabolism
- H2O + Maltose → 2 D-Glucose in the cytosol. Alpha glucosidase (EC 3.2.1.20), encoded by WP_061993606.1.

Mannitol Metabolism
- Nicotinamide adenine dinucleotide + D-Mannitol → D-Fructose + H+ + Nicotinamide adenine dinucleotide - reduced in the cytosol. Mannitol dehydrogenase (fructose) (EC 1.1.1.67), encoded by WP_061993383.1.
- Nicotinamide adenine dinucleotide + D-Mannitol ⇌ H+ + D-Mannose + Nicotinamide adenine dinucleotide - reduced in the cytosol. Mannitol dehydrogenase (EC 1.1.1.255), encoded by WP_061993383.1.

Nicotinate and nicotinamide metabolism
- H+ + Nicotinate + 5-Phospho-alpha-D-ribose 1-diphosphate → Nicotinate D-ribonucleotide + Diphosphate in the cytosol. NAPRTase (EC 2.4.2.11), encoded by WP_061992994.1.

Biomass and maintenance functions
- ATP + H2O → ADP + H+ + Phosphate in the cytosol. Nucleoside-triphosphatase (ATP) (EC 3.6.4.9), encoded by WP_061992793.1 or WP_061993428.1 or WP_061993548.1.
- ATP + H2O → ADP + H+ + Phosphate in the cytosol. ATP maintenance requirement (EC 3.6.1.15, 3.6.1.3, 3.6.1.5), spontaneous (no gene).

Nitrogen metabolism
- 3 Menaquinol 8 [cytosol] + 2 H+ [periplasm] + Nitrite [periplasm] → 3 Menaquinone 8 [cytosol] + 2 H2O [periplasm] + Ammonium [periplasm]. Nitrite Reductase (Menaquinole-8, periplasm), no gene assigned.

Amino Acid Metabolism
- Glyceraldehyde 3-phosphate + L-Glutamine + Alpha-D-Ribose 5-phosphate → L-Glutamate + H+ + 3 H2O + Phosphate + Pyridoxal 5'-phosphate in the cytosol. Pyridoxal-5-phosphate synthase, no gene assigned.
- N2-Acetyl-L-ornithine + L-Glutamate ⇌ N-Acetyl-L-glutamate + Ornithine in the cytosol. Ornithine transacetylase (EC 2.3.1.35), encoded by WP_061993280.1.

Sulfur metabolism
- H2O + 3'-Phosphoadenylyl sulfate → 2 H+ + Adenosine 3',5'-bisphosphate + Sulfate in the cytosol. PAPSSH (EC 3.6.2.2), no gene assigned.
- 2 Reduced glutathione + Thiosulfate ⇌ Oxidized glutathione + Hydrogen sulfide + Sulfite in the cytosol. Thiosulfate Reductase (EC 2.8.1.3), no gene assigned.

Pyridoxine Metabolism
- 2 Hydrogen peroxide + Pyridoxamine → 2 H2O + Ammonium + 0.5 O2 + Pyridoxal in the cytosol. Pyridoxal oxidase (EC 1.4.3.5), no gene assigned.

Alanine, aspartate and glutamate metabolism
- Pyruvate + L-Serine ⇌ L-Alanine + Hydroxypyruvate in the cytosol. Serine-pyruvate aminotransferase (EC 2.6.1.51), no gene assigned.

Oxidoreduction of electron transfer metabolites
- H+ + Nicotinamide adenine dinucleotide phosphate - reduced + Succinyl-CoA ⇌ Coenzyme A + Nicotinamide adenine dinucleotide phosphate + Succinic semialdehyde in the cytosol. Succinyl-coA reductase (NADPH) (EC 1.2.1.76), no gene assigned.

SUC transport
- ATP [cytosol] + H2O [cytosol] + Sucrose [extracellular space] → ADP [cytosol] + H+ [cytosol] + Phosphate [cytosol] + Sucrose [cytosol]. Sucrose transport in via ABC transport, no gene assigned.

Thiamine metabolism
- H2O + Thiamin → 4-Amino-5-hydroxymethyl-2-methylpyrimidine + 4-Methyl-5-(2-hydroxyethyl)-thiazole + H+ in the cytosol. Thiaminase (EC 3.5.99.2), no gene assigned.